(R)-pantothenate biosynthesis in Nocardia nova

Class: Cofactor biosynthesis. Proteins placed by automatic annotation (unreviewed entries).

Sub-pathway: (R)-pantoate from 3-methyl-2-oxobutanoate
Step 1 of 2: 3-methyl-2-oxobutanoate hydroxymethyltransferase (EC 2.1.2.11). Genes: panB (C5F51_08935, A0A2S6AAN6)
  (6R)-5,10-methylene-5,6,7,8-tetrahydrofolate + 3-methyl-2-oxobutanoate + H2O = 2-dehydropantoate + (6S)-5,6,7,8-tetrahydrofolate [RHEA:11824]
Step 2 of 2: 2-dehydropantoate 2-reductase (EC 1.1.1.169). Genes: C5F51_15875 (A0A2S6A5A2)
  (R)-pantoate + NADP(+) = 2-dehydropantoate + NADPH + H(+) [RHEA:16233]

Sub-pathway: beta-alanine from L-aspartate
Step 1 of 1: aspartate 1-decarboxylase (EC 4.1.1.11). Genes: panD (C5F51_17410, A0A2T2ZE82)
  L-aspartate + H(+) = beta-alanine + CO2 [RHEA:19497]

Sub-pathway: (R)-pantothenate from (R)-pantoate and beta-alanine
Step 1 of 1: pantoate--beta-alanine ligase (AMP-forming) (EC 6.3.2.1). Genes: panC (C5F51_17405, A0A2S6A4M3)
  (R)-pantoate + beta-alanine + ATP = (R)-pantothenate + AMP + diphosphate + H(+) [RHEA:10912]
